Glycerophospholipid metabolism in Neisseria shayeganii 871
Subsystem of AGORA2 Neisseria shayeganii 871, a genome-scale metabolic model of Neisseria shayeganii 871, version 2.01. It holds 130 reactions and 15 genes.
Reactions are grouped by the subsystem they have in other AGORA2 strains.

1. 14-methyl-hexa-decanoyl-ACP[acyl-carrier-protein] transferase, EC 2.3.1.180
   14-methyl-hexa-decanoyl-ACP + CoA <=> acyl carrier protein + fa12coa,Anteiso-C17:0 CoA Anteisoheptadecanoyl-CoA  (cytoplasm)
   Genes: HMPREF9371_RS04235
   MetaNetX MNXR53361

2. 2-methylbutanoyl-CoA[acyl-carrier-protein] transferase, EC 2.3.1.180
   2-methylbutanoyl-CoA(4-) + acyl carrier protein <=> 2-methylbutanoyl-ACP,2-methylbutyryl-ACP + CoA  (cytoplasm)
   Genes: HMPREF9371_RS04235
   MetaNetX MNXR53357

3. 12-methyl-tetra-decanoyl-ACP[acyl-carrier-protein] transferase, EC 2.3.1.180
   12-methyl-tetra-decanoyl-ACP + CoA <=> acyl carrier protein + fa4coa,Anteiso-C15:0 CoA Anteisopentadecanoyl-CoA  (cytoplasm)
   Genes: HMPREF9371_RS04235
   MetaNetX MNXR53360

4. 2-methylpropionyl-CoA[acyl-carrier-protein] transferase, EC 2.3.1.180
   acyl carrier protein + isobutyryl-CoA(4-) <=> 2-methylpropionyl-ACP,isobutyryl-ACP + CoA  (cytoplasm)
   Genes: HMPREF9371_RS04235
   MetaNetX MNXR53359

5. 14-methyl-pentadecanoyl-ACP[acyl-carrier-protein] transferase, EC 2.3.1.180
   14-methyl-pentadecanoyl-ACP + CoA <=> acyl carrier protein + fa6coa,Iso-C16:0 CoA Isohexadecanoyl-CoA  (cytoplasm)
   Genes: HMPREF9371_RS04235
   MetaNetX MNXR53365

6. 15-methyl-hexa-decanoyl-ACP[acyl-carrier-protein] transferase, EC 2.3.1.180
   15-methyl-hexa-decanoyl-ACP + CoA <=> acyl carrier protein + fa11coa, Iso-C17:0 CoA Isoheptadecanoyl-CoA  (cytoplasm)
   Genes: HMPREF9371_RS04235
   MetaNetX MNXR53363

7. 13-methyl-tetra-decanoyl-ACP[acyl-carrier-protein] transferase, EC 2.3.1.180
   13-methyl-tetra-decanoyl-ACP + CoA <=> acyl carrier protein + fa3coa,Iso-C15:0 CoA Isopentadecanoyl-CoA  (cytoplasm)
   Genes: HMPREF9371_RS04235
   MetaNetX MNXR53362

8. 12-methyl-tridecanoyl-ACP[acyl-carrier-protein] transferase, EC 2.3.1.180
   12-methyl-tridecanoyl-ACP + CoA <=> acyl carrier protein + fa1coa,Iso-C14:0 CoA Isotetradecanoyl-CoA  (cytoplasm)
   Genes: HMPREF9371_RS04235
   MetaNetX MNXR53364

9. 3-methylbutanoyl-CoA[acyl-carrier-protein] transferase, EC 2.3.1.180
   acyl carrier protein + Isovaleryl-CoA <=> 3-methylbutanoyl-ACP,isovaleryl-ACP + CoA  (cytoplasm)
   Genes: HMPREF9371_RS04235
   MetaNetX MNXR53358

10. hexadecanoyl-ACP[acyl-carrier-protein] transferase, EC 2.3.1.180
   CoA + Palmitoyl-ACP (n-C16:0ACP) <=> acyl carrier protein + Palmitoyl-CoA (n-C16:0CoA)  (cytoplasm)
   Genes: HMPREF9371_RS04235
   MetaNetX MNXR78083

11. stearyl-ACP[acyl-carrier-protein] transferase, EC 2.3.1.180
   CoA + Octadecanoyl-ACP (n-C18:0ACP) <=> acyl carrier protein + Stearoyl-CoA (n-C18:0CoA)  (cytoplasm)
   Genes: HMPREF9371_RS04235
   MetaNetX MNXR53368

12. tetradecanoyl-ACP[acyl-carrier-protein] transferase, EC 2.3.1.180
   CoA + Myristoyl-ACP (n-C14:0ACP) <=> acyl carrier protein + Tetradecanoyl-CoA (n-C14:0CoA)  (cytoplasm)
   Genes: HMPREF9371_RS04235
   MetaNetX MNXR53366

13. myristoyl-1-acylglycerol-3-phosphate O-acyltransferase, EC 2.3.1.51
   1-tetradecanoyl-sn-glycerol 3-phosphate + Tetradecanoyl-CoA (n-C14:0CoA) => CoA + 1,2-ditetradecanoyl-sn-glycerol 3-phosphate  (cytoplasm)
   Genes: HMPREF9371_RS09360 or HMPREF9371_RS01380 or HMPREF9371_RS00295
   MetaNetX MNXR94333

14. CDP-diacylglycerol synthetase (n-C14:0), EC 2.7.7.41
   CTP + H+ + 1,2-ditetradecanoyl-sn-glycerol 3-phosphate => CDP-1,2-ditetradecanoylglycerol + Diphosphate  (cytoplasm)
   Genes: HMPREF9371_RS10410
   MetaNetX MNXR82152

15. Phosphatidylglycerol synthase (n-C14:0), EC 2.7.8.5
   CDP-1,2-ditetradecanoylglycerol + Glycerol 3-phosphate => CMP + H+ + Phosphatidylglycerophosphate (ditetradecanoyl, n-C14:0)  (cytoplasm)
   Genes: HMPREF9371_RS01735
   MetaNetX MNXR69693

16. phosphatidylglycerol phosphate phosphatase (n-C14:0), EC 3.1.3.27
   H2O + Phosphatidylglycerophosphate (ditetradecanoyl, n-C14:0) => Phosphatidylglycerol (ditetradecanoyl, n-C14:0) + phosphate  (cytoplasm)
   Genes: HMPREF9371_RS01645
   MetaNetX MNXR94243

17. myristoyl-cardiolipin synthase, EC 2.7.8.-
   2 Phosphatidylglycerol (ditetradecanoyl, n-C14:0) <=> cardiolipin (tetratetradecanoyl, n-C14:0) + Glycerol  (cytoplasm)
   Genes: HMPREF9371_RS08895
   MetaNetX MNXR94338

18. palmitoyl-cardiolipin synthase, EC 2.7.8.-
   2 Phosphatidylglycerol (dihexadecanoyl, n-C16:0) <=> cardiolipin (tetrahexadecanoyl, n-C16:0) + Glycerol  (cytoplasm)
   Genes: HMPREF9371_RS08895
   MetaNetX MNXR80553

19. stearoyl-cardiolipin synthase, EC 2.7.8.-
   2 Phosphatidylglycerol (dioctadecanoyl, n-C18:0) <=> cardiolipin (tetraoctadecanoyl, n-C18:0) + Glycerol  (cytoplasm)
   Genes: HMPREF9371_RS08895
   MetaNetX MNXR80555

20. anteisopentadecanoyl-cardiolipin synthase, EC 2.7.8.-
   2 Phosphatidylglycerol (12-methyl-tetradecanoyl, anteiso-C15) <=> cardiolipin (12-methyl-tetradecanoyl, anteiso-C15) + Glycerol  (cytoplasm)
   Genes: HMPREF9371_RS08895
   MetaNetX MNXR80560

21. anteisoheptadecanoyl-cardiolipin synthase, EC 2.7.8.-
   2 Phosphatidylglycerol (14-methyl-hexadecanoyl, anteiso-C17) <=> cardiolipin (14-methyl-hexadecanoyl, anteiso-C17) + Glycerol  (cytoplasm)
   Genes: HMPREF9371_RS08895
   MetaNetX MNXR80557

22. isotetradecanoyl-cardiolipin synthase, EC 2.7.8.-
   2 Phosphatidylglycerol (12-methyltridecanoyl, iso-C14) <=> cardiolipin (12-methyl-tridecanoyl, iso-C14) + Glycerol  (cytoplasm)
   Genes: HMPREF9371_RS08895
   MetaNetX MNXR80558

23. isopentadecanoyl-cardiolipin synthase, EC 2.7.8.-
   2 Phosphatidylglycerol (13-methyltetradecanoyl, iso-C15) <=> cardiolipin (13-methyl-tetradecanoyl, iso-C15) + Glycerol  (cytoplasm)
   Genes: HMPREF9371_RS08895
   MetaNetX MNXR80559

24. isohexadecanoyl-cardiolipin synthase, EC 2.7.8.-
   2 Phosphatidylglycerol (14-methylpentadecanoyl, iso-C16) <=> cardiolipin (14-methyl-pentadecanoyl, iso-C16) + Glycerol  (cytoplasm)
   Genes: HMPREF9371_RS08895
   MetaNetX MNXR80561

25. isoheptadecanoyl-cardiolipin synthase, EC 2.7.8.-
   2 Phosphatidylglycerol (15-methyl-hexadecanoyl, iso-C17) <=> cardiolipin (15-methyl-hexadecanoyl, iso-C17) + Glycerol  (cytoplasm)
   Genes: HMPREF9371_RS08895
   MetaNetX MNXR80556

26. Phosphatidylserine syntase (n-C14:0), EC 2.7.8.8
   CDP-1,2-ditetradecanoylglycerol + L-serine => CMP + H+ + phosphatidylserine (ditetradecanoyl, n-C14:0)  (cytoplasm)
   Genes: HMPREF9371_RS02090
   MetaNetX MNXR69813

27. Phosphatidylserine decarboxylase (n-C14:0), EC 4.1.1.65
   H+ + phosphatidylserine (ditetradecanoyl, n-C14:0) => CO2 + phosphatidylethanolamine (ditetradecanoyl, n-C14:0)  (cytoplasm)
   Genes: HMPREF9371_RS09450
   MetaNetX MNXR69802

28. stearoyl-1-acylglycerol-3-phosphate O-acyltransferase, EC 2.3.1.51
   1-octadecanoyl-sn-glycerol 3-phosphate + Stearoyl-CoA (n-C18:0CoA) => CoA + 1,2-dioctadecanoyl-sn-glycerol 3-phosphate  (cytoplasm)
   Genes: HMPREF9371_RS00295 or HMPREF9371_RS01380 or HMPREF9371_RS09360
   MetaNetX MNXR94334

29. CDP-diacylglycerol synthetase (n-C18:0), EC 2.7.7.41
   CTP + H+ + 1,2-dioctadecanoyl-sn-glycerol 3-phosphate => CDP-1,2-dioctadecanoylglycerol + Diphosphate  (cytoplasm)
   Genes: HMPREF9371_RS10410
   MetaNetX MNXR82154

30. Phosphatidylglycerol synthase (n-C18:0), EC 2.7.8.5
   CDP-1,2-dioctadecanoylglycerol + Glycerol 3-phosphate => CMP + H+ + Phosphatidylglycerophosphate (dioctadecanoyl, n-C18:0)  (cytoplasm)
   Genes: HMPREF9371_RS01735
   MetaNetX MNXR69698

31. phosphatidylglycerol phosphate phosphatase (n-C18:0), EC 3.1.3.27
   H2O + Phosphatidylglycerophosphate (dioctadecanoyl, n-C18:0) => Phosphatidylglycerol (dioctadecanoyl, n-C18:0) + phosphate  (cytoplasm)
   Genes: HMPREF9371_RS01645
   MetaNetX MNXR69686

32. Phosphatidylserine syntase (n-C18:0), EC 2.7.8.8
   CDP-1,2-dioctadecanoylglycerol + L-serine => CMP + H+ + phosphatidylserine (dioctadecanoyl, n-C18:0)  (cytoplasm)
   Genes: HMPREF9371_RS02090
   MetaNetX MNXR69817

33. Phosphatidylserine decarboxylase (n-C18:0), EC 4.1.1.65
   H+ + phosphatidylserine (dioctadecanoyl, n-C18:0) => CO2 + phosphatidylethanolamine (dioctadecanoyl, n-C18:0)  (cytoplasm)
   Genes: HMPREF9371_RS09450
   MetaNetX MNXR69806

34. palmitoyl-1-acylglycerol-3-phosphate O-acyltransferase, EC 2.3.1.51
   1-hexadecanoyl-sn-glycerol 3-phosphate + Palmitoyl-CoA (n-C16:0CoA) => CoA + 1,2-dihexadecanoyl-sn-glycerol 3-phosphate  (cytoplasm)
   Genes: HMPREF9371_RS09360 or HMPREF9371_RS01380 or HMPREF9371_RS00295
   MetaNetX MNXR94332

35. CDP-diacylglycerol synthetase (n-C16:0), EC 2.7.7.41
   CTP + H+ + 1,2-dihexadecanoyl-sn-glycerol 3-phosphate => CDP-1,2-dihexadecanoylglycerol + Diphosphate  (cytoplasm)
   Genes: HMPREF9371_RS10410
   MetaNetX MNXR82153

36. Phosphatidylglycerol synthase (n-C16:0), EC 2.7.8.5
   CDP-1,2-dihexadecanoylglycerol + Glycerol 3-phosphate => CMP + H+ + Phosphatidylglycerophosphate (dihexadecanoyl, n-C16:0)  (cytoplasm)
   Genes: HMPREF9371_RS01735
   MetaNetX MNXR69695

37. phosphatidylglycerol phosphate phosphatase (n-C16:0), EC 3.1.3.27
   H2O + Phosphatidylglycerophosphate (dihexadecanoyl, n-C16:0) => Phosphatidylglycerol (dihexadecanoyl, n-C16:0) + phosphate  (cytoplasm)
   Genes: HMPREF9371_RS01645
   MetaNetX MNXR69683

38. Phosphatidylserine syntase (n-C16:0), EC 2.7.8.8
   CDP-1,2-dihexadecanoylglycerol + L-serine => CMP + H+ + phosphatidylserine (dihexadecanoyl, n-C16:0)  (cytoplasm)
   Genes: HMPREF9371_RS02090
   MetaNetX MNXR69815

39. Phosphatidylserine decarboxylase (n-C16:0), EC 4.1.1.65
   H+ + phosphatidylserine (dihexadecanoyl, n-C16:0) => CO2 + phosphatidylethanolamine (dihexadecanoyl, n-C16:0)  (cytoplasm)
   Genes: HMPREF9371_RS09450
   MetaNetX MNXR69804

40. isotetradecanoyl-1-acylglycerol-3-phosphate O-acyltransferase, EC 2.3.1.51
   1-isotetradecanoyl-sn-glycerol 3-phosphate (12-methyl-tridecanoyl, iso-C14) + fa1coa,Iso-C14:0 CoA Isotetradecanoyl-CoA => CoA + H+ + 1,2-diisotetradecanoyl-sn-glycerol 3-phosphate (12-methyl-tridecanoyl, iso-C14)  (cytoplasm)
   Genes: HMPREF9371_RS09360 or HMPREF9371_RS00295 or HMPREF9371_RS01380
   MetaNetX MNXR28673

41. isotetradecanoyl-phosphatidate cytidylyltransferase, EC 2.7.7.41
   CTP + H+ + 1,2-diisotetradecanoyl-sn-glycerol 3-phosphate (12-methyl-tridecanoyl, iso-C14) => CDP-1,2-diisotetradecanoylglycerol (12-methyl-tridecanoyl, iso-C14) + Diphosphate  (cytoplasm)
   Genes: HMPREF9371_RS10410
   MetaNetX MNXR80503

42. isotetradecanoyl-CDPdiacylglycerolsn-glycerol-3-phosphate 3-phosphatidyltransferase, EC 2.7.8.5
   CDP-1,2-diisotetradecanoylglycerol (12-methyl-tridecanoyl, iso-C14) + Glycerol 3-phosphate => CMP + H+ + Phosphatidylglycerophosphate (12-methyltridecanoyl, iso-C14)  (cytoplasm)
   Genes: HMPREF9371_RS01735
   MetaNetX MNXR28718

43. isotetradecanoyl-Phosphatidylglycerophosphate phosphohydrolase, EC 3.1.3.27
   H2O + Phosphatidylglycerophosphate (12-methyltridecanoyl, iso-C14) => Phosphatidylglycerol (12-methyltridecanoyl, iso-C14) + phosphate  (cytoplasm)
   Genes: HMPREF9371_RS01645
   MetaNetX MNXR28724

44. isotetradecanoyl-CDPdiacylglycerol-serine O-phosphatidyltransferase, EC 2.7.8.8
   CDP-1,2-diisotetradecanoylglycerol (12-methyl-tridecanoyl, iso-C14) + L-serine => CMP + H+ + Phosphatidylserine (12-methyl-tridecanoyl, iso-C14)  (cytoplasm)
   Genes: HMPREF9371_RS02090
   MetaNetX MNXR28685

45. isotetradecanoyl-phosphatidylserine decarboxylase, EC 4.1.1.65
   H+ + Phosphatidylserine (12-methyl-tridecanoyl, iso-C14) => CO2 + Phosphatidylethanolamine (12-methyl-tridecanoyl, iso-C14)  (cytoplasm)
   Genes: HMPREF9371_RS09450
   MetaNetX MNXR28691

46. isotetradecanoyl-glycerol-3-phosphate O-acyltransferase, EC 2.3.1.15
   Glycerol 3-phosphate + H+ + fa1coa,Iso-C14:0 CoA Isotetradecanoyl-CoA => 1-isotetradecanoyl-sn-glycerol 3-phosphate (12-methyl-tridecanoyl, iso-C14) + CoA  (cytoplasm)
   Genes: HMPREF9371_RS03080 and HMPREF9371_RS05170
   MetaNetX MNXR28664

47. isopentadecanoyl-1-acylglycerol-3-phosphate O-acyltransferase, EC 2.3.1.51
   1-isopentadecanoyl-sn-glycerol 3-phosphate (13-methyl-tetradecanoyl, iso-C15) + fa3coa,Iso-C15:0 CoA Isopentadecanoyl-CoA => CoA + H+ + 1,2-diisopentadecanoyl-sn-glycerol 3-phosphate (13-methyl-tetradecanoyl, iso-C15)  (cytoplasm)
   Genes: HMPREF9371_RS00295 or HMPREF9371_RS01380 or HMPREF9371_RS09360
   MetaNetX MNXR28674

48. isopentadecanoyl-phosphatidate cytidylyltransferase, EC 2.7.7.41
   CTP + H+ + 1,2-diisopentadecanoyl-sn-glycerol 3-phosphate (13-methyl-tetradecanoyl, iso-C15) => CDP-1,2-diisopentadecanoylglycerol (13-methyl-tetradecanoyl, iso-C15) + Diphosphate  (cytoplasm)
   Genes: HMPREF9371_RS10410
   MetaNetX MNXR80504

49. isopentadecanoyl-CDPdiacylglycerolsn-glycerol-3-phosphate 3-phosphatidyltransferase, EC 2.7.8.5
   CDP-1,2-diisopentadecanoylglycerol (13-methyl-tetradecanoyl, iso-C15) + Glycerol 3-phosphate => CMP + H+ + Phosphatidylglycerophosphate (13-methyltetradecanoyl, iso-C15)  (cytoplasm)
   Genes: HMPREF9371_RS01735
   MetaNetX MNXR28719

50. isopentadecanoyl-Phosphatidylglycerophosphate phosphohydrolase, EC 3.1.3.27
   H2O + Phosphatidylglycerophosphate (13-methyltetradecanoyl, iso-C15) => Phosphatidylglycerol (13-methyltetradecanoyl, iso-C15) + phosphate  (cytoplasm)
   Genes: HMPREF9371_RS01645
   MetaNetX MNXR28725

51. isopentadecanoyl-CDPdiacylglycerol-serine O-phosphatidyltransferase, EC 2.7.8.8
   CDP-1,2-diisopentadecanoylglycerol (13-methyl-tetradecanoyl, iso-C15) + L-serine => CMP + H+ + Phosphatidylserine (13-methyl-tetradecanoyl, iso-C15)  (cytoplasm)
   Genes: HMPREF9371_RS02090
   MetaNetX MNXR28686

52. isopentadecanoyl-phosphatidylserine decarboxylase, EC 4.1.1.65
   H+ + Phosphatidylserine (13-methyl-tetradecanoyl, iso-C15) => CO2 + Phosphatidylethanolamine (13-methyl-tetradecanoyl, iso-C15)  (cytoplasm)
   Genes: HMPREF9371_RS09450
   MetaNetX MNXR28692

53. isopentadecanoyl-glycerol-3-phosphate O-acyltransferase, EC 2.3.1.15
   Glycerol 3-phosphate + H+ + fa3coa,Iso-C15:0 CoA Isopentadecanoyl-CoA => 1-isopentadecanoyl-sn-glycerol 3-phosphate (13-methyl-tetradecanoyl, iso-C15) + CoA  (cytoplasm)
   Genes: HMPREF9371_RS03080 and HMPREF9371_RS05170
   MetaNetX MNXR28665

54. isoheptadecanoyl-1-acylglycerol-3-phosphate O-acyltransferase, EC 2.3.1.51
   1-isoheptadecanoyl-sn-glycerol 3-phosphate (15-methyl-hexadecanoyl, iso-C17) + fa11coa, Iso-C17:0 CoA Isoheptadecanoyl-CoA => CoA + 1,2-diisoheptadecanoyl-sn-glycerol 3-phosphate (15-methyl-hexadecanoyl, iso-C17)  (cytoplasm)
   Genes: HMPREF9371_RS09360 or HMPREF9371_RS00295 or HMPREF9371_RS01380
   MetaNetX MNXR28672

55. isoheptadecanoyl-phosphatidate cytidylyltransferase, EC 2.7.7.41
   CTP + H+ + 1,2-diisoheptadecanoyl-sn-glycerol 3-phosphate (15-methyl-hexadecanoyl, iso-C17) => CDP-1,2-diisoheptadecanoylglycerol (15-methyl-hexadecanoyl, iso-C17) + Diphosphate  (cytoplasm)
   Genes: HMPREF9371_RS10410
   MetaNetX MNXR80501

56. isoheptadecanoyl-CDPdiacylglycerolsn-glycerol-3-phosphate 3-phosphatidyltransferase, EC 2.7.8.5
   CDP-1,2-diisoheptadecanoylglycerol (15-methyl-hexadecanoyl, iso-C17) + Glycerol 3-phosphate => CMP + H+ + Phosphatidylglycerophosphate (15-methyl-hexadecanoyl, iso-C17)  (cytoplasm)
   Genes: HMPREF9371_RS01735
   MetaNetX MNXR28716

57. isoheptadecanoyl-Phosphatidylglycerophosphate phosphohydrolase, EC 3.1.3.27
   H2O + Phosphatidylglycerophosphate (15-methyl-hexadecanoyl, iso-C17) => Phosphatidylglycerol (15-methyl-hexadecanoyl, iso-C17) + phosphate  (cytoplasm)
   Genes: HMPREF9371_RS01645
   MetaNetX MNXR28722

58. isoheptadecanoyl-CDPdiacylglycerol-serine O-phosphatidyltransferase, EC 2.7.8.8
   CDP-1,2-diisoheptadecanoylglycerol (15-methyl-hexadecanoyl, iso-C17) + L-serine => CMP + H+ + Phosphatidylserine (15-methyl-hexadecanoyl, iso-C17)  (cytoplasm)
   Genes: HMPREF9371_RS02090
   MetaNetX MNXR28683

59. isoheptadecanoyl-phosphatidylserine decarboxylase, EC 4.1.1.65
   H+ + Phosphatidylserine (15-methyl-hexadecanoyl, iso-C17) => CO2 + Phosphatidylethanolamine (15-methyl-hexadecanoyl, iso-C17)  (cytoplasm)
   Genes: HMPREF9371_RS09450
   MetaNetX MNXR28689

60. isoheptadecanoyl-glycerol-3-phosphate O-acyltransferase, EC 2.3.1.15
   Glycerol 3-phosphate + fa11coa, Iso-C17:0 CoA Isoheptadecanoyl-CoA => 1-isoheptadecanoyl-sn-glycerol 3-phosphate (15-methyl-hexadecanoyl, iso-C17) + CoA  (cytoplasm)
   Genes: HMPREF9371_RS05170 and HMPREF9371_RS03080
   MetaNetX MNXR28662

61. isohexadecanoyl-1-acylglycerol-3-phosphate O-acyltransferase, EC 2.3.1.51
   1-isohexadecanoyl-sn-glycerol 3-phosphate (14-methyl-pentadecanoyl, iso-C16) + fa6coa,Iso-C16:0 CoA Isohexadecanoyl-CoA => CoA + H+ + 1,2-diisohexadecanoyl-sn-glycerol 3-phosphate (14-methyl-pentadecanoyl, iso-C16)  (cytoplasm)
   Genes: HMPREF9371_RS01380 or HMPREF9371_RS00295 or HMPREF9371_RS09360
   MetaNetX MNXR28676

62. isohexadecanoyl-phosphatidate cytidylyltransferase, EC 2.7.7.41
   CTP + H+ + 1,2-diisohexadecanoyl-sn-glycerol 3-phosphate (14-methyl-pentadecanoyl, iso-C16) => CDP-1,2-diisohexadecanoylglycerol (14-methyl-pentadecanoyl, iso-C16) + Diphosphate  (cytoplasm)
   Genes: HMPREF9371_RS10410
   MetaNetX MNXR80506

63. isohexadecanoyl-CDPdiacylglycerolsn-glycerol-3-phosphate 3-phosphatidyltransferase, EC 2.7.8.5
   CDP-1,2-diisohexadecanoylglycerol (14-methyl-pentadecanoyl, iso-C16) + Glycerol 3-phosphate => CMP + H+ + Phosphatidylglycerophosphate (14-methylpentadecanoyl, iso-C16)  (cytoplasm)
   Genes: HMPREF9371_RS01735
   MetaNetX MNXR28721

64. isohexadecanoyl-Phosphatidylglycerophosphate phosphohydrolase, EC 3.1.3.27
   H2O + Phosphatidylglycerophosphate (14-methylpentadecanoyl, iso-C16) => Phosphatidylglycerol (14-methylpentadecanoyl, iso-C16) + phosphate  (cytoplasm)
   Genes: HMPREF9371_RS01645
   MetaNetX MNXR28727

65. isohexadecanoyl-CDPdiacylglycerol-serine O-phosphatidyltransferase, EC 2.7.8.8
   CDP-1,2-diisohexadecanoylglycerol (14-methyl-pentadecanoyl, iso-C16) + L-serine => CMP + H+ + Phosphatidylserine (14-methyl-pentadecanoyl, iso-C16)  (cytoplasm)
   Genes: HMPREF9371_RS02090
   MetaNetX MNXR28688

66. isohexadecanoyl-phosphatidylserine decarboxylase, EC 4.1.1.65
   H+ + Phosphatidylserine (14-methyl-pentadecanoyl, iso-C16) => CO2 + Phosphatidylethanolamine (14-methyl-pentadecanoyl, iso-C16)  (cytoplasm)
   Genes: HMPREF9371_RS09450
   MetaNetX MNXR28694

67. isohexadecanoyl-glycerol-3-phosphate O-acyltransferase, EC 2.3.1.15
   Glycerol 3-phosphate + H+ + fa6coa,Iso-C16:0 CoA Isohexadecanoyl-CoA => 1-isohexadecanoyl-sn-glycerol 3-phosphate (14-methyl-pentadecanoyl, iso-C16) + CoA  (cytoplasm)
   Genes: HMPREF9371_RS05170 and HMPREF9371_RS03080
   MetaNetX MNXR28667

68. anteisopentadecanoyl-1-acylglycerol-3-phosphate O-acyltransferase, EC 2.3.1.51
   1-anteisopentadecanoyl-sn-glycerol 3-phosphate (12-methyl-tetradecanoyl, anteiso-C15) + fa4coa,Anteiso-C15:0 CoA Anteisopentadecanoyl-CoA => CoA + H+ + 1,2-dianteisopentadecanoyl-sn-glycerol 3-phosphate (12-methyl-tetradecanoyl, anteiso-C15)  (cytoplasm)
   Genes: HMPREF9371_RS01380 or HMPREF9371_RS00295 or HMPREF9371_RS09360
   MetaNetX MNXR28675

69. anteisopentadecanoyl-phosphatidate cytidylyltransferase, EC 2.7.7.41
   CTP + H+ + 1,2-dianteisopentadecanoyl-sn-glycerol 3-phosphate (12-methyl-tetradecanoyl, anteiso-C15) => CDP-1,2-dianteisopentadecanoylglycerol (12-methyl-tetradecanoyl, anteiso-C15) + Diphosphate  (cytoplasm)
   Genes: HMPREF9371_RS10410
   MetaNetX MNXR80505

70. anteisopentadecanoyl-CDPdiacylglycerolsn-glycerol-3-phosphate 3-phosphatidyltransferase, EC 2.7.8.5
   CDP-1,2-dianteisopentadecanoylglycerol (12-methyl-tetradecanoyl, anteiso-C15) + Glycerol 3-phosphate => CMP + H+ + Phosphatidylglycerophosphate (12-methyl-tetradecanoyl, anteiso-C15)  (cytoplasm)
   Genes: HMPREF9371_RS01735
   MetaNetX MNXR28720

71. anteisopentadecanoyl-Phosphatidylglycerophosphate phosphohydrolase, EC 3.1.3.27
   H2O + Phosphatidylglycerophosphate (12-methyl-tetradecanoyl, anteiso-C15) => Phosphatidylglycerol (12-methyl-tetradecanoyl, anteiso-C15) + phosphate  (cytoplasm)
   Genes: HMPREF9371_RS01645
   MetaNetX MNXR28726

72. anteisopentadecanoyl-CDPdiacylglycerol-serine O-phosphatidyltransferase, EC 2.7.8.8
   CDP-1,2-dianteisopentadecanoylglycerol (12-methyl-tetradecanoyl, anteiso-C15) + L-serine => CMP + H+ + Phosphatidylserine (12-methyl-tetradecanoyl, anteiso-C15)  (cytoplasm)
   Genes: HMPREF9371_RS02090
   MetaNetX MNXR28687

73. anteisopentadecanoyl-phosphatidylserine decarboxylase, EC 4.1.1.65
   H+ + Phosphatidylserine (12-methyl-tetradecanoyl, anteiso-C15) => CO2 + Phosphatidylethanolamine (12-methyl-tetradecanoyl, anteiso-C15)  (cytoplasm)
   Genes: HMPREF9371_RS09450
   MetaNetX MNXR28693

74. anteisopentadecanoyl-glycerol-3-phosphate O-acyltransferase, EC 2.3.1.15
   fa4coa,Anteiso-C15:0 CoA Anteisopentadecanoyl-CoA + Glycerol 3-phosphate + H+ => 1-anteisopentadecanoyl-sn-glycerol 3-phosphate (12-methyl-tetradecanoyl, anteiso-C15) + CoA  (cytoplasm)
   Genes: HMPREF9371_RS05170 and HMPREF9371_RS03080
   MetaNetX MNXR28666

75. anteisoheptadecanoyl-1-acylglycerol-3-phosphate O-acyltransferase, EC 2.3.1.51
   1-anteisoheptadecanoyl-sn-glycerol 3-phosphate (14-methyl-hexadecanoyl, anteiso-C17) + fa12coa,Anteiso-C17:0 CoA Anteisoheptadecanoyl-CoA => CoA + 1,2-dianteisoheptadecanoyl-sn-glycerol 3-phosphate (14-methyl-hexadecanoyl, anteiso-C17)  (cytoplasm)
   Genes: HMPREF9371_RS00295 or HMPREF9371_RS01380 or HMPREF9371_RS09360
   MetaNetX MNXR28671

76. anteisoheptadecanoyl-phosphatidate cytidylyltransferase, EC 2.7.7.41
   CTP + H+ + 1,2-dianteisoheptadecanoyl-sn-glycerol 3-phosphate (14-methyl-hexadecanoyl, anteiso-C17) => CDP-1,2-dianteisoheptadecanoylglycerol (14-methyl-hexadecanoyl, anteiso-C17) + Diphosphate  (cytoplasm)
   Genes: HMPREF9371_RS10410
   MetaNetX MNXR80502

77. anteisoheptadecanoyl-CDPdiacylglycerolsn-glycerol-3-phosphate 3-phosphatidyltransferase, EC 2.7.8.5
   CDP-1,2-dianteisoheptadecanoylglycerol (14-methyl-hexadecanoyl, anteiso-C17) + Glycerol 3-phosphate => CMP + H+ + Phosphatidylglycerophosphate (14-methyl-hexadecanoyl, anteiso-C17)  (cytoplasm)
   Genes: HMPREF9371_RS01735
   MetaNetX MNXR28717

78. anteisoheptadecanoyl-Phosphatidylglycerophosphate phosphohydrolase, EC 3.1.3.27
   H2O + Phosphatidylglycerophosphate (14-methyl-hexadecanoyl, anteiso-C17) => Phosphatidylglycerol (14-methyl-hexadecanoyl, anteiso-C17) + phosphate  (cytoplasm)
   Genes: HMPREF9371_RS01645
   MetaNetX MNXR28723

79. anteisoheptadecanoyl-CDPdiacylglycerol-serine O-phosphatidyltransferase, EC 2.7.8.8
   CDP-1,2-dianteisoheptadecanoylglycerol (14-methyl-hexadecanoyl, anteiso-C17) + L-serine => CMP + H+ + Phosphatidylserine (14-methyl-hexadecanoyl, anteiso-C17)  (cytoplasm)
   Genes: HMPREF9371_RS02090
   MetaNetX MNXR28684

80. anteisoheptadecanoyl-phosphatidylserine decarboxylase, EC 4.1.1.65
   H+ + Phosphatidylserine (14-methyl-hexadecanoyl, anteiso-C17) => CO2 + Phosphatidylethanolamine (14-methyl-hexadecanoyl, anteiso-C17)  (cytoplasm)
   Genes: HMPREF9371_RS09450
   MetaNetX MNXR28690

81. anteisoheptadecanoyl-glycerol-3-phosphate O-acyltransferase, EC 2.3.1.15
   fa12coa,Anteiso-C17:0 CoA Anteisoheptadecanoyl-CoA + Glycerol 3-phosphate => 1-anteisoheptadecanoyl-sn-glycerol 3-phosphate (14-methyl-hexadecanoyl, anteiso-C17) + CoA  (cytoplasm)
   Genes: HMPREF9371_RS03080 and HMPREF9371_RS05170
   MetaNetX MNXR28663

82. diacylglycerol kinase (n-C12:0), EC 2.7.1.107
   1,2-Diacyl-sn-glycerol (didodecanoyl, n-C12:0) + ATP => ADP + H+ + 1,2-didodecanoyl-sn-glycerol 3-phosphate  (cytoplasm)
   Genes: HMPREF9371_RS08555 or HMPREF9371_RS08550
   MetaNetX MNXR94179

83. CDP-diacylglycerol synthetase (n-C12:0), EC 2.7.7.41
   CTP + H+ + 1,2-didodecanoyl-sn-glycerol 3-phosphate => CDP-1,2-didodecanoylglycerol + Diphosphate  (cytoplasm)
   Genes: HMPREF9371_RS10410
   MetaNetX MNXR68647

84. Phosphatidylglycerol synthase (n-C12:0), EC 2.7.8.5
   CDP-1,2-didodecanoylglycerol + Glycerol 3-phosphate => CMP + H+ + Phosphatidylglycerophosphate (didodecanoyl, n-C12:0)  (cytoplasm)
   Genes: HMPREF9371_RS01735
   MetaNetX MNXR69692

85. phosphatidylglycerol phosphate phosphatase (n-C14:0), EC 3.1.3.27
   H2O + Phosphatidylglycerophosphate (didodecanoyl, n-C12:0) => Phosphatidylglycerol (didodecanoyl, n-C12:0) + phosphate  (cytoplasm)
   Genes: HMPREF9371_RS01645
   MetaNetX MNXR69680

86. Phosphatidylserine syntase (n-C12:0), EC 2.7.8.8
   CDP-1,2-didodecanoylglycerol + L-serine => CMP + H+ + phosphatidylserine (didodecanoyl, n-C12:0)  (cytoplasm)
   Genes: HMPREF9371_RS02090
   MetaNetX MNXR69812

87. Phosphatidylserine decarboxylase (n-C12:0), EC 4.1.1.65
   H+ + phosphatidylserine (didodecanoyl, n-C12:0) => CO2 + phosphatidylethanolamine (didodecanoyl, n-C12:0)  (cytoplasm)
   Genes: HMPREF9371_RS09450
   MetaNetX MNXR84034

88. diacylglycerol kinase (n-C14:0), EC 2.7.1.107
   1,2-Diacyl-sn-glycerol (ditetradecanoyl, n-C14:0) + ATP => ADP + H+ + 1,2-ditetradecanoyl-sn-glycerol 3-phosphate  (cytoplasm)
   Genes: HMPREF9371_RS08555 or HMPREF9371_RS08550
   MetaNetX MNXR94180

89. diacylglycerol kinase (n-C14:1), EC 2.7.1.107
   1,2-Diacyl-sn-glycerol (ditetradec-7-enoyl, n-C14:1) + ATP => ADP + H+ + 1,2-ditetradec-7-enoyl-sn-glycerol 3-phosphate  (cytoplasm)
   Genes: HMPREF9371_RS08555 or HMPREF9371_RS08550
   MetaNetX MNXR94181

90. CDP-diacylglycerol synthetase (n-C14:1), EC 2.7.7.41
   CTP + H+ + 1,2-ditetradec-7-enoyl-sn-glycerol 3-phosphate => CDP-1,2-ditetradec-7-enoylglycerol + Diphosphate  (cytoplasm)
   Genes: HMPREF9371_RS10410
   MetaNetX MNXR68649

91. Phosphatidylglycerol synthase (n-C14:1), EC 2.7.8.5
   CDP-1,2-ditetradec-7-enoylglycerol + Glycerol 3-phosphate => CMP + H+ + Phosphatidylglycerophosphate (ditetradec-7-enoyl, n-C14:1)  (cytoplasm)
   Genes: HMPREF9371_RS01735
   MetaNetX MNXR69694

92. phosphatidylglycerol phosphate phosphatase (n-C14:1), EC 3.1.3.27
   H2O + Phosphatidylglycerophosphate (ditetradec-7-enoyl, n-C14:1) => Phosphatidylglycerol (ditetradec-7-enoyl, n-C14:1) + phosphate  (cytoplasm)
   Genes: HMPREF9371_RS01645
   MetaNetX MNXR94244

93. Phosphatidylserine syntase (n-C14:1), EC 2.7.8.8
   CDP-1,2-ditetradec-7-enoylglycerol + L-serine => CMP + H+ + phosphatidylserine (ditetradec-7-enoyl, n-C14:1)  (cytoplasm)
   Genes: HMPREF9371_RS02090
   MetaNetX MNXR69814

94. Phosphatidylserine decarboxylase (n-C14:1), EC 4.1.1.65
   H+ + phosphatidylserine (ditetradec-7-enoyl, n-C14:1) => CO2 + phosphatidylethanolamine (ditetradec-7-enoyl, n-C14:1)  (cytoplasm)
   Genes: HMPREF9371_RS09450
   MetaNetX MNXR94266

95. diacylglycerol kinase (n-C16:0), EC 2.7.1.107
   1,2-Diacyl-sn-glycerol (dihexadecanoyl, n-C16:0) + ATP => ADP + H+ + 1,2-dihexadecanoyl-sn-glycerol 3-phosphate  (cytoplasm)
   Genes: HMPREF9371_RS08550 or HMPREF9371_RS08555
   MetaNetX MNXR82117

96. diacylglycerol kinase (n-C16:1), EC 2.7.1.107
   1,2-Diacyl-sn-glycerol (dihexadec-9-enoyl, n-C16:1) + ATP => ADP + H+ + 1,2-dihexadec-9-enoyl-sn-glycerol 3-phosphate  (cytoplasm)
   Genes: HMPREF9371_RS08550 or HMPREF9371_RS08555
   MetaNetX MNXR94182

97. CDP-diacylglycerol synthetase (n-C16:1), EC 2.7.7.41
   CTP + H+ + 1,2-dihexadec-9-enoyl-sn-glycerol 3-phosphate => CDP-1,2-dihexadec-9-enoylglycerol + Diphosphate  (cytoplasm)
   Genes: HMPREF9371_RS10410
   MetaNetX MNXR68652

98. Phosphatidylglycerol synthase (n-C16:1), EC 2.7.8.5
   CDP-1,2-dihexadec-9-enoylglycerol + Glycerol 3-phosphate => CMP + H+ + Phosphatidylglycerophosphate (dihexadec-9-enoyl, n-C16:1)  (cytoplasm)
   Genes: HMPREF9371_RS01735
   MetaNetX MNXR69697

99. phosphatidylglycerol phosphate phosphatase (n-C16:1), EC 3.1.3.27
   H2O + Phosphatidylglycerophosphate (dihexadec-9-enoyl, n-C16:1) => Phosphatidylglycerol (dihexadec-9-enoyl, n-C16:1) + phosphate  (cytoplasm)
   Genes: HMPREF9371_RS01645
   MetaNetX MNXR69685

100. Phosphatidylserine syntase (n-C16:1), EC 2.7.8.8
   CDP-1,2-dihexadec-9-enoylglycerol + L-serine => CMP + H+ + phosphatidylserine (dihexadec-9-enoyl, n-C16:1)  (cytoplasm)
   Genes: HMPREF9371_RS02090
   MetaNetX MNXR69816

101. Phosphatidylserine decarboxylase (n-C16:1), EC 4.1.1.65
   H+ + phosphatidylserine (dihexadec-9-enoyl, n-C16:1) => CO2 + phosphatidylethanolamine (dihexadec-9enoyl, n-C16:1)  (cytoplasm)
   Genes: HMPREF9371_RS09450
   MetaNetX MNXR84036

102. diacylglycerol kinase (n-C18:0), EC 2.7.1.107
   1,2-Diacyl-sn-glycerol (dioctadecanoyl, n-C18:0) + ATP => ADP + H+ + 1,2-dioctadecanoyl-sn-glycerol 3-phosphate  (cytoplasm)
   Genes: HMPREF9371_RS08555 or HMPREF9371_RS08550
   MetaNetX MNXR94183

103. diacylglycerol kinase (n-C18:1), EC 2.7.1.107
   1,2-Diacyl-sn-glycerol (dioctadec-11-enoyl, n-C18:1) + ATP => ADP + H+ + 1,2-dioctadec-11-enoyl-sn-glycerol 3-phosphate  (cytoplasm)
   Genes: HMPREF9371_RS08550 or HMPREF9371_RS08555
   MetaNetX MNXR94184

104. CDP-diacylglycerol synthetase (n-C18:1), EC 2.7.7.41
   CTP + H+ + 1,2-dioctadec-11-enoyl-sn-glycerol 3-phosphate => CDP-1,2-dioctadec-11-enoylglycerol + Diphosphate  (cytoplasm)
   Genes: HMPREF9371_RS10410
   MetaNetX MNXR68654

105. Phosphatidylglycerol synthase (n-C18:1), EC 2.7.8.5
   CDP-1,2-dioctadec-11-enoylglycerol + Glycerol 3-phosphate => CMP + H+ + Phosphatidylglycerophosphate (dioctadec-11-enoyl, n-C18:1)  (cytoplasm)
   Genes: HMPREF9371_RS01735
   MetaNetX MNXR69699

106. phosphatidylglycerol phosphate phosphatase (n-C18:1), EC 3.1.3.27
   H2O + Phosphatidylglycerophosphate (dioctadec-11-enoyl, n-C18:1) => Phosphatidylglycerol (dioctadec-11-enoyl, n-C18:1) + phosphate  (cytoplasm)
   Genes: HMPREF9371_RS01645
   MetaNetX MNXR69687

107. Phosphatidylserine syntase (n-C18:1), EC 2.7.8.8
   CDP-1,2-dioctadec-11-enoylglycerol + L-serine => CMP + H+ + phosphatidylserine (dioctadec-11-enoyl, n-C18:1)  (cytoplasm)
   Genes: HMPREF9371_RS02090
   MetaNetX MNXR69818

108. Phosphatidylserine decarboxylase (n-C18:1), EC 4.1.1.65
   H+ + phosphatidylserine (dioctadec-11-enoyl, n-C18:1) => CO2 + phosphatidylethanolamine (dioctadec-11-enoyl, n-C18:1)  (cytoplasm)
   Genes: HMPREF9371_RS09450
   MetaNetX MNXR69807

109. glycerol-3-phosphate acyltransferase (C12:0), EC 2.3.1.15
   Dodecanoyl-ACP (n-C12:0ACP) + Glycerol 3-phosphate => 1-acyl-sn-glycerol 3-phosphate(2-) + acyl carrier protein  (cytoplasm)
   Genes: HMPREF9371_RS03080 and HMPREF9371_RS05170
   MetaNetX MNXR55513

110. 1-tetradecanoyl-sn-glycerol 3-phosphate O-acyltransferase (n-C12:0), EC 2.3.1.51
   1-acyl-sn-glycerol 3-phosphate(2-) + Dodecanoyl-ACP (n-C12:0ACP) => acyl carrier protein + 1,2-didodecanoyl-sn-glycerol 3-phosphate  (cytoplasm)
   Genes: HMPREF9371_RS09360 or HMPREF9371_RS01380 or HMPREF9371_RS00295
   MetaNetX MNXR68311

111. glycerol-3-phosphate acyltransferase (C14:0), EC 2.3.1.15
   Glycerol 3-phosphate + Myristoyl-ACP (n-C14:0ACP) => 1-tetradecanoyl-sn-glycerol 3-phosphate + acyl carrier protein  (cytoplasm)
   Genes: HMPREF9371_RS05170 and HMPREF9371_RS03080
   MetaNetX MNXR69065

112. 1-tetradecanoyl-sn-glycerol 3-phosphate O-acyltransferase (n-C14:0), EC 2.3.1.51
   1-tetradecanoyl-sn-glycerol 3-phosphate + Myristoyl-ACP (n-C14:0ACP) => acyl carrier protein + 1,2-ditetradecanoyl-sn-glycerol 3-phosphate  (cytoplasm)
   Genes: HMPREF9371_RS00295 or HMPREF9371_RS01380 or HMPREF9371_RS09360
   MetaNetX MNXR81582

113. glycerol-3-phosphate acyltransferase (C14:1), EC 2.3.1.15
   Glycerol 3-phosphate + cis-tetradec-7-enoyl-[acyl-carrier protein] (n-C14:1) => 1-tetradec-7-enoyl-sn-glycerol 3-phosphate + acyl carrier protein  (cytoplasm)
   Genes: HMPREF9371_RS03080 and HMPREF9371_RS05170
   MetaNetX MNXR69066

114. 1-tetradec-7-enoyl-sn-glycerol 3-phosphate O-acyltransferase (n-C14:1), EC 2.3.1.51
   1-tetradec-7-enoyl-sn-glycerol 3-phosphate + cis-tetradec-7-enoyl-[acyl-carrier protein] (n-C14:1) => acyl carrier protein + 1,2-ditetradec-7-enoyl-sn-glycerol 3-phosphate  (cytoplasm)
   Genes: HMPREF9371_RS09360 or HMPREF9371_RS00295 or HMPREF9371_RS01380
   MetaNetX MNXR68313

115. glycerol-3-phosphate acyltransferase (C16:0), EC 2.3.1.15
   Glycerol 3-phosphate + Palmitoyl-ACP (n-C16:0ACP) => 1-hexadecanoyl-sn-glycerol 3-phosphate + acyl carrier protein  (cytoplasm)
   Genes: HMPREF9371_RS03080 and HMPREF9371_RS05170
   MetaNetX MNXR69067

116. 1-hexadecanoyl-sn-glycerol 3-phosphate O-acyltransferase (n-C16:0), EC 2.3.1.51
   1-hexadecanoyl-sn-glycerol 3-phosphate + Palmitoyl-ACP (n-C16:0ACP) => acyl carrier protein + 1,2-dihexadecanoyl-sn-glycerol 3-phosphate  (cytoplasm)
   Genes: HMPREF9371_RS00295 or HMPREF9371_RS01380 or HMPREF9371_RS09360
   MetaNetX MNXR81583

117. glycerol-3-phosphate acyltransferase (C16:1), EC 2.3.1.15
   Glycerol 3-phosphate + cis-hexadec-9-enoyl-[acyl-carrier protein] (n-C16:1) => 1-hexadec-9-enoyl-sn-glycerol 3-phosphate + acyl carrier protein  (cytoplasm)
   Genes: HMPREF9371_RS05170 and HMPREF9371_RS03080
   MetaNetX MNXR82925

118. 1-hexadec-7-enoyl-sn-glycerol 3-phosphate O-acyltransferase (n-C16:1), EC 2.3.1.51
   1-hexadec-9-enoyl-sn-glycerol 3-phosphate + cis-hexadec-9-enoyl-[acyl-carrier protein] (n-C16:1) => acyl carrier protein + 1,2-dihexadec-9-enoyl-sn-glycerol 3-phosphate  (cytoplasm)
   Genes: HMPREF9371_RS09360 or HMPREF9371_RS01380 or HMPREF9371_RS00295
   MetaNetX MNXR81585

119. glycerol-3-phosphate acyltransferase (C18:0), EC 2.3.1.15
   Glycerol 3-phosphate + Octadecanoyl-ACP (n-C18:0ACP) => 1-octadecanoyl-sn-glycerol 3-phosphate + acyl carrier protein  (cytoplasm)
   Genes: HMPREF9371_RS03080 and HMPREF9371_RS05170
   MetaNetX MNXR82926

120. 1-octadecanoyl-sn-glycerol 3-phosphate O-acyltransferase (n-C18:0), EC 2.3.1.51
   1-octadecanoyl-sn-glycerol 3-phosphate + Octadecanoyl-ACP (n-C18:0ACP) => acyl carrier protein + 1,2-dioctadecanoyl-sn-glycerol 3-phosphate  (cytoplasm)
   Genes: HMPREF9371_RS09360 or HMPREF9371_RS00295 or HMPREF9371_RS01380
   MetaNetX MNXR81586

121. glycerol-3-phosphate acyltransferase (C18:1), EC 2.3.1.15
   Glycerol 3-phosphate + cis-octadec-11-enoyl-[acyl-carrier protein] (n-C18:1) => 1-octadec-11-enoyl-sn-glycerol 3-phosphate + acyl carrier protein  (cytoplasm)
   Genes: HMPREF9371_RS03080 and HMPREF9371_RS05170
   MetaNetX MNXR82928

122. 1-octadec-7-enoyl-sn-glycerol 3-phosphate O-acyltransferase (n-C18:1), EC 2.3.1.51
   1-octadec-11-enoyl-sn-glycerol 3-phosphate + cis-octadec-11-enoyl-[acyl-carrier protein] (n-C18:1) => acyl carrier protein + 1,2-dioctadec-11-enoyl-sn-glycerol 3-phosphate  (cytoplasm)
   Genes: HMPREF9371_RS01380 or HMPREF9371_RS00295 or HMPREF9371_RS09360
   MetaNetX MNXR81588

123. Glycerol-3-Phosphate Dehydrogenase (NAD), EC 1.1.1.94
   Glycerol 3-phosphate + NAD+ <=> Dihydroxyacetone phosphate + H+ + NADH  (cytoplasm)
   Genes: HMPREF9371_RS09685
   MetaNetX MNXR2438

124. glycerol-3-phosphate dehydrogenase (NADP), EC 1.1.1.94
   Glycerol 3-phosphate + NADP+ => Dihydroxyacetone phosphate + H+ + NADPH  (cytoplasm)
   Genes: HMPREF9371_RS09685
   Rhea 11099; KEGG R00844; MetaNetX MNXR99877

125. anteisoheptadecanoyl-Diacylglycerol kinase, EC 2.7.1.107
   1,2-Dianteisoheptadecanoyl-sn-glycerol + ATP => ADP + H+ + 1,2-dianteisoheptadecanoyl-sn-glycerol 3-phosphate (14-methyl-hexadecanoyl, anteiso-C17)  (cytoplasm)
   Genes: HMPREF9371_RS08555 or HMPREF9371_RS08550
   MetaNetX MNXR28711

126. anteisopentadecanoyl-Diacylglycerol kinase, EC 2.7.1.107
   1,2-Dianteisopentadecanoyl-sn-glycerol + ATP => ADP + H+ + 1,2-dianteisopentadecanoyl-sn-glycerol 3-phosphate (12-methyl-tetradecanoyl, anteiso-C15)  (cytoplasm)
   Genes: HMPREF9371_RS08555 or HMPREF9371_RS08550
   MetaNetX MNXR28714

127. isoheptadecanoyl-Diacylglycerol kinase, EC 2.7.1.107
   1,2-Diisoheptadecanoyl-sn-glycerol + ATP => ADP + H+ + 1,2-diisoheptadecanoyl-sn-glycerol 3-phosphate (15-methyl-hexadecanoyl, iso-C17)  (cytoplasm)
   Genes: HMPREF9371_RS08550 or HMPREF9371_RS08555
   MetaNetX MNXR28710

128. isohexadecanoyl-Diacylglycerol kinase, EC 2.7.1.107
   1,2-Diisohexadecanoyl-sn-glycerol + ATP => ADP + H+ + 1,2-diisohexadecanoyl-sn-glycerol 3-phosphate (14-methyl-pentadecanoyl, iso-C16)  (cytoplasm)
   Genes: HMPREF9371_RS08550 or HMPREF9371_RS08555
   MetaNetX MNXR28715

129. isopentadecanoyl-Diacylglycerol kinase, EC 2.7.1.107
   1,2-Diisopentadecanoyl-sn-glycerol + ATP => ADP + H+ + 1,2-diisopentadecanoyl-sn-glycerol 3-phosphate (13-methyl-tetradecanoyl, iso-C15)  (cytoplasm)
   Genes: HMPREF9371_RS08555 or HMPREF9371_RS08550
   MetaNetX MNXR28713

130. isotetradecanoyl-Diacylglycerol kinase, EC 2.7.1.107
   1,2-Diisotetradecanoyl-sn-glycerol + ATP => ADP + H+ + 1,2-diisotetradecanoyl-sn-glycerol 3-phosphate (12-methyl-tridecanoyl, iso-C14)  (cytoplasm)
   Genes: HMPREF9371_RS08550 or HMPREF9371_RS08555
   MetaNetX MNXR28712

Genes: HMPREF9371_RS04235, HMPREF9371_RS09360, HMPREF9371_RS01380, HMPREF9371_RS00295, HMPREF9371_RS08895, HMPREF9371_RS08555, HMPREF9371_RS08550, HMPREF9371_RS10410, HMPREF9371_RS03080, HMPREF9371_RS05170, HMPREF9371_RS09685, HMPREF9371_RS01645, HMPREF9371_RS01735, HMPREF9371_RS09450, HMPREF9371_RS02090